EMBL GEMs Microtetraspora glauca NBRC 14761: Energy Metabolism
Organism: Microtetraspora glauca NBRC 14761
5 reactions and 8 genes.
The model file names no subsystems; reactions are grouped by the subsystem or pathway that their identifiers have in BiGG, VMH, KEGG or MetaCyc, so a group may be only a fragment of its pathway.

reaction | equation | compartment | EC | gene rule | PMID
Menaquinone:FAD oxidoreductase | Flavin adenine dinucleotide reduced + Menaquinone 8 => Flavin adenine dinucleotide oxidized + Menaquinol 8 | cytosol | - | WP_061255095.1 and WP_061255096.1 and WP_061261373.1 | -
Hydrogenase (menaquinone8: 2 protons) | 2 H+ [cytosol] + H2 [cytosol] + Menaquinone 8 [cytosol] => Menaquinol 8 [cytosol] + 2 H+ [extracellular space] | several | - | WP_061257875.1 and WP_082777145.1 | -
NAD:FAD oxidoreductase | Flavin adenine dinucleotide reduced + 2 Nicotinamide adenine dinucleotide + Ferredoxin (reduced form 4:2) <=> Flavin adenine dinucleotide oxidized + 2 Nicotinamide adenine dinucleotide - reduced + Ferredoxin (oxidized form 4:2) | cytosol | - | WP_061255095.1 and WP_061255096.1 | -
NADH dehydrogenase | 3 H+ [cytosol] + Nicotinamide adenine dinucleotide - reduced [cytosol] + Ubiquinone [cytosol] => Nicotinamide adenine dinucleotide [cytosol] + 2 H+ [extracellular space] + Ubiquinol [cytosol] | several | - | WP_061257138.1 or WP_061258085.1 | -
Succinate dehydrogenase cytochrome b | Flavin adenine dinucleotide reduced + Ubiquinone => Flavin adenine dinucleotide oxidized + Ubiquinol | cytosol | - | WP_061259965.1 | -